MapMan bin: Solute transport > carrier-mediated transport > TOC superfamily > sugar efflux transporter (SWEET)
Species: Lupinus albus
Database: MapMan bin assignment (PLAZA 5.0)
Identifier: 24.2.6.1
Parent bin: Solute transport > carrier-mediated transport > TOC superfamily

Genes assigned to this bin (31):
- Lalb_Chr01g0006931
- Lalb_Chr08g0240811
- Lalb_Chr12g0202361
- Lalb_Chr03g0031341
- Lalb_Chr07g0183631
- Lalb_Chr12g0208611
- Lalb_Chr08g0237391
- Lalb_Chr11g0069351
- Lalb_Chr13g0297131
- Lalb_Chr12g0208601
- Lalb_Chr10g0091031
- Lalb_Chr06g0176071
- Lalb_Chr01g0013701
- Lalb_Chr17g0335631
- Lalb_Chr04g0257541
- Lalb_Chr07g0183601
- Lalb_Chr17g0335641
- Lalb_Chr20g0114631
- Lalb_Chr20g0123331
- Lalb_Chr25g0285621
- Lalb_Chr07g0182671
- Lalb_Chr16g0390731
- Lalb_Chr01g0016281
- Lalb_Chr09g0332181
- Lalb_Chr15g0077421
- Lalb_Chr08g0240571
- Lalb_Chr08g0237381
- Lalb_Chr11g0066591
- Lalb_Chr20g0123341
- Lalb_Chr11g0066401
- Lalb_Chr18g0060801
